DTDP-L-rhamnose biosynthesis in Mobilitalea sibirica

Class: Carbohydrate biosynthesis. Proteins placed by automatic annotation (unreviewed entries).

Member: dTDP-4-dehydrorhamnose 3,5-epimerase (EC 5.1.3.13). Genes: rfbC (I5677_11880, A0A8J7HBX7)
  dTDP-4-dehydro-6-deoxy-alpha-D-glucose = dTDP-4-dehydro-beta-L-rhamnose [RHEA:16969]
Other members. Genes: rfbD (I5677_11875, A0A8J7KWP5)
